One subsystem of EMBL GEMs Croceibacter atlanticus HTCC2559, a genome-scale metabolic model of Croceibacter atlanticus HTCC2559: 21 reactions and 20 genes.
The model file names no subsystems; reactions are grouped by the subsystem or pathway that their identifiers have in BiGG, VMH, KEGG or MetaCyc, so a group may be only a fragment of its pathway.

- L-Aspartate + GTP + IMP → N6-(1,2-Dicarboxyethyl)-AMP + GDP + 2 H+ + Phosphate in the cytosol. Adenylosuccinate synthase (EC 6.3.4.4), encoded by CA2559_RS08675 [WP_013187498_1].
- N6-(1,2-Dicarboxyethyl)-AMP ⇌ AMP + Fumarate in the cytosol. Adenylsuccinate lyase (EC 4.3.2.2), encoded by purB [WP_013187003_1].
- (S)-2-[5-Amino-1-(5-phospho-D-ribosyl)imidazole-4-carboxamido]succinate ⇌ 5-Amino-1-(5-Phospho-D-ribosyl)imidazole-4-carboxamide + Fumarate in the cytosol. Adenylosuccinate lyase (EC 4.3.2.2), encoded by purB [WP_013187003_1].
- 10-Formyltetrahydrofolate + 5-Amino-1-(5-Phospho-D-ribosyl)imidazole-4-carboxamide ⇌ 5-Formamido-1-(5-phospho-D-ribosyl)imidazole-4-carboxamide + 5,6,7,8-Tetrahydrofolate in the cytosol. Phosphoribosylaminoimidazolecarboxamide formyltransferase (EC 2.1.2.3), encoded by purH [WP_013185882_1].
- H2O + IMP ⇌ 5-Formamido-1-(5-phospho-D-ribosyl)imidazole-4-carboxamide in the cytosol. IMP cyclohydrolase (EC 3.5.4.10), encoded by purH [WP_013185882_1].
- 10-Formyltetrahydrofolate + N1-(5-Phospho-D-ribosyl)glycinamide ⇌ N2-Formyl-N1-(5-phospho-D-ribosyl)glycinamide + H+ + 5,6,7,8-Tetrahydrofolate in the cytosol. Phosphoribosylglycinamide formyltransferase (EC 2.1.2.2), encoded by purN [WP_041240887_1].
- ATP + N2-Formyl-N1-(5-phospho-D-ribosyl)glycinamide + L-Glutamine + H2O → ADP + 2-(Formamido)-N1-(5-phospho-D-ribosyl)acetamidine + L-Glutamate + H+ + Phosphate in the cytosol. Phosphoribosylformylglycinamidine synthase (EC 6.3.5.3), encoded by purL [WP_041240935_1].
- ATP + 2-(Formamido)-N1-(5-phospho-D-ribosyl)acetamidine → ADP + 5-amino-1-(5-phospho-D-ribosyl)imidazole + 2 H+ + Phosphate in the cytosol. Phosphoribosylaminoimidazole synthase (EC 6.3.3.1), encoded by purD [WP_013186361_1] or CA2559_RS13435 [WP_013188464_1].
- L-Aspartate + Carbamoyl phosphate → N-Carbamoyl-L-aspartate + H+ + Phosphate in the cytosol. Aspartate carbamoyltransferase (EC 2.1.3.2), encoded by CA2559_RS10215 [WP_013187808_1].
- (S)-Dihydroorotate + H2O ⇌ N-Carbamoyl-L-aspartate + H+ in the cytosol. Dihydroorotase (EC 3.5.2.3), encoded by CA2559_RS01655 [WP_013186094_1] or WP_013187354.1.
- ATP + L-Glutamine + H2O + UTP → ADP + CTP + L-Glutamate + 2 H+ + Phosphate in the cytosol. CTP synthase (glutamine) (EC 6.3.4.2), encoded by CA2559_RS08380 [WP_013187439_1].
- (S)-Dihydroorotate + Ubiquinone-8 → Orotate + Ubiquinol-8 in the cytosol. Dihydoorotic acid dehydrogenase (quinone8), encoded by CA2559_RS08355 [WP_013187434_1].
- Orotidine 5'-phosphate + Diphosphate ⇌ Orotate + 5-Phospho-alpha-D-ribose 1-diphosphate in the cytosol. Orotate phosphoribosyltransferase (EC 2.4.2.10), encoded by pyrE [WP_013187335_1].
- L-Glutamine + H2O + 5-Phospho-alpha-D-ribose 1-diphosphate → L-Glutamate + Diphosphate + 5-Phospho-beta-D-ribosylamine in the cytosol. Glutamine phosphoribosyldiphosphate amidotransferase (EC 2.4.2.14), encoded by CA2559_RS03180 [WP_013186399_1].
- ATP + Glycine + 5-Phospho-beta-D-ribosylamine ⇌ ADP + N1-(5-Phospho-D-ribosyl)glycinamide + H+ + Phosphate in the cytosol. Phosphoribosylglycinamide synthase (EC 6.3.4.13), encoded by purD [WP_013186361_1].
- (S)-Dihydroorotate + Menaquinone 8 → Menaquinol 8 + Orotate in the cytosol. Dihydroorotic acid (menaquinone-8), encoded by CA2559_RS08355 [WP_013187434_1].
- H2O + IMP + NAD+ → H+ + NADH + Xanthosine 5'-phosphate in the cytosol. IMP dehydrogenase (EC 1.1.1.205), encoded by CA2559_RS01940 [WP_013186151_1] or guaB [WP_013187444_1].
- ATP + L-Glutamine + H2O + Xanthosine 5'-phosphate → AMP + L-Glutamate + GMP + 2 H+ + Diphosphate in the cytosol. GMP synthase (EC 6.3.5.2), encoded by guaA [WP_013185970_1].
- DATP + GMP ⇌ DADP + GDP in the cytosol. Guanylate kinase  GMPdATP (EC 2.7.4.8), encoded by gmk [WP_013186207_1].
- H+ + Orotidine 5'-phosphate → CO2 + UMP in the cytosol. Orotidine-5'-phosphate decarboxylase (EC 4.1.1.23), encoded by pyrF [WP_013188460_1].
- 5-amino-1-(5-phospho-D-ribosyl)imidazole-4-carboxylate + L-Aspartate + ATP → (S)-2-[5-Amino-1-(5-phospho-D-ribosyl)imidazole-4-carboxamido]succinate + ADP + H+ + Phosphate in the cytosol. Phosphoribosylaminoimidazolesuccinocarboxamide synthase (EC 6.3.2.6), encoded by CA2559_RS08295 [WP_013187422_1].

Genes: purB, CA2559_RS08675, purH, CA2559_RS10215, CA2559_RS08380, CA2559_RS08355, CA2559_RS01655, WP_013187354.1, purN, gmk, CA2559_RS03180, guaA, CA2559_RS01940, guaB, pyrF, pyrE, purD, CA2559_RS13435, CA2559_RS08295, purL

Subsystem: Purine and Pyrimidine Biosynthesis